FMN biosynthesis in Metabacillus harenarius

Class: Cofactor biosynthesis. Proteins placed by automatic annotation (unreviewed entries).

Sub-pathway: FMN from riboflavin (ATP route)
Step 1 of 1: riboflavin kinase (EC 2.7.1.26); FAD synthase (EC 2.7.7.2). Genes: A9C19_10870 (A0A1L3MSA5)
  riboflavin + ATP = FMN + ADP + H(+) [RHEA:14357]
  FMN + ATP + H(+) = FAD + diphosphate [RHEA:17237]
